Clusters of the STRING functional association network
Organism: Saccharophagus degradans

Mixed, incl. Protein of unknown function DUF1566, and TonB-dependent receptor-like: Sde_0795 (TonB-dependent receptor, plug); cbm2B (Cellulose-binding protein); Sde_1184 (Protein of unknown function DUF1552); Sde_1185 (Hypothetical protein); Sde_1186 (Protein of unknown function DUF1566); Sde_2271 (Hypothetical protein); Sde_2640 (TonB-dependent receptor); Sde_2798 (TonB-dependent siderophore receptor); Sde_2799 (PepSY-associated TM helix); Sde_3249 (Rhs family protein-like protein); plyA (Polysaccharide lyase-like protein)
Mixed, incl. Rhs repeat-associated core, and Sulfuric ester hydrolase activity: cbm2B (Cellulose-binding protein); Sde_1184 (Protein of unknown function DUF1552); Sde_2271 (Hypothetical protein); Sde_3249 (Rhs family protein-like protein); plyA (Polysaccharide lyase-like protein)
Mixed, incl. Sulfuric ester hydrolase activity, and Domain of unknown function DUF1592: Sde_0471 (Transcriptional regulator, ArsR family); Sde_0911 (Histone-like DNA-binding protein); Sde_1568 (Protein of unknown function DUF1552); Sde_1569 (Protein of unknown function DUF1592); Sde_3932 (Permease)
Mixed, incl. Flavin-dependent halogenase, and SapC: Sde_0587 (TonB-dependent receptor); Sde_0588 (Tryptophan halogenase); Sde_0659 (SapC-related protein); Sde_0952 (TonB-dependent receptor); Sde_1093 (TonB-dependent receptor); Sde_1094 (Tryptophan halogenase); Sde_1095 (Hypothetical protein); Sde_1096 (Tryptophan halogenase); Sde_1101 (TonB-dependent receptor); Sde_1102 (SapC); Sde_1103 (Transcription factor jumonji/aspartyl beta-hydroxylase); Sde_1104 (Tryptophan halogenase); Sde_1105 (Tryptophan halogenase); Sde_1261 (SapC); Sde_1262 (Tryptophan halogenase); Sde_1263 (TonB-dependent receptor); Sde_1264 (TonB-dependent receptor, plug); Sde_1397 (TonB-dependent receptor, plug); Sde_1398 (Tryptophan halogenase); Sde_1399 (SapC); Sde_1400 (Transcription factor jumonji/aspartyl beta-hydroxylase); Sde_1401 (Tryptophan halogenase); Sde_2390 (TonB-dependent receptor); Sde_2391 (Tryptophan halogenase); Sde_2392 (SapC); Sde_2393 (Conserved hypothetical protein); Sde_2498 (Tryptophan halogenase); Sde_2502 (TonB-dependent receptor); Sde_2807 (Tryptophan halogenase); Sde_2828 (Tryptophan halogenase); Sde_2829 (Transcription factor jumonji/aspartyl beta-hydroxylase); Sde_2830 (SapC); Sde_2831 (TonB-dependent receptor, plug); Sde_3052 (TonB-dependent receptor); Sde_3053 (Tryptophan halogenase); Sde_3054 (SapC); Sde_3314 (Protein of unknown function DM13); Sde_3421 (NusB antitermination factor); Sde_3422 (LytTr DNA-binding region); Sde_3423 (Conserved hypothetical protein); Sde_3556 (Hypothetical protein); Sde_4005 (Tryptophan halogenase)
Flavin-dependent halogenase, and SapC: Sde_0587 (TonB-dependent receptor); Sde_0588 (Tryptophan halogenase); Sde_1093 (TonB-dependent receptor); Sde_1094 (Tryptophan halogenase); Sde_1095 (Hypothetical protein); Sde_1096 (Tryptophan halogenase); Sde_1101 (TonB-dependent receptor); Sde_1102 (SapC); Sde_1103 (Transcription factor jumonji/aspartyl beta-hydroxylase); Sde_1104 (Tryptophan halogenase); Sde_1105 (Tryptophan halogenase); Sde_1261 (SapC); Sde_1262 (Tryptophan halogenase); Sde_1263 (TonB-dependent receptor); Sde_1264 (TonB-dependent receptor, plug); Sde_1397 (TonB-dependent receptor, plug); Sde_1398 (Tryptophan halogenase); Sde_1399 (SapC); Sde_1400 (Transcription factor jumonji/aspartyl beta-hydroxylase); Sde_1401 (Tryptophan halogenase); Sde_2390 (TonB-dependent receptor); Sde_2391 (Tryptophan halogenase); Sde_2392 (SapC); Sde_2393 (Conserved hypothetical protein); Sde_2498 (Tryptophan halogenase); Sde_2502 (TonB-dependent receptor); Sde_2807 (Tryptophan halogenase); Sde_2828 (Tryptophan halogenase); Sde_2829 (Transcription factor jumonji/aspartyl beta-hydroxylase); Sde_2830 (SapC); Sde_2831 (TonB-dependent receptor, plug); Sde_3052 (TonB-dependent receptor); Sde_3053 (Tryptophan halogenase); Sde_3054 (SapC); Sde_4005 (Tryptophan halogenase)
Mixed, incl. Flavin-dependent halogenase, and SapC: Sde_0587 (TonB-dependent receptor); Sde_0588 (Tryptophan halogenase); Sde_1101 (TonB-dependent receptor); Sde_1102 (SapC); Sde_1103 (Transcription factor jumonji/aspartyl beta-hydroxylase); Sde_1104 (Tryptophan halogenase); Sde_1105 (Tryptophan halogenase); Sde_1261 (SapC); Sde_1262 (Tryptophan halogenase); Sde_1263 (TonB-dependent receptor); Sde_1264 (TonB-dependent receptor, plug); Sde_1397 (TonB-dependent receptor, plug); Sde_1398 (Tryptophan halogenase); Sde_1399 (SapC); Sde_1400 (Transcription factor jumonji/aspartyl beta-hydroxylase); Sde_1401 (Tryptophan halogenase); Sde_2498 (Tryptophan halogenase); Sde_2502 (TonB-dependent receptor); Sde_2807 (Tryptophan halogenase); Sde_2828 (Tryptophan halogenase); Sde_2829 (Transcription factor jumonji/aspartyl beta-hydroxylase); Sde_2830 (SapC); Sde_2831 (TonB-dependent receptor, plug); Sde_3052 (TonB-dependent receptor); Sde_3053 (Tryptophan halogenase); Sde_3054 (SapC); Sde_4005 (Tryptophan halogenase)
Mixed, incl. Flavin-dependent halogenase, and SapC: Sde_1101 (TonB-dependent receptor); Sde_1102 (SapC); Sde_1103 (Transcription factor jumonji/aspartyl beta-hydroxylase); Sde_1104 (Tryptophan halogenase); Sde_1105 (Tryptophan halogenase); Sde_1261 (SapC); Sde_1262 (Tryptophan halogenase); Sde_1263 (TonB-dependent receptor); Sde_1264 (TonB-dependent receptor, plug); Sde_1397 (TonB-dependent receptor, plug); Sde_1398 (Tryptophan halogenase); Sde_1399 (SapC); Sde_1400 (Transcription factor jumonji/aspartyl beta-hydroxylase); Sde_1401 (Tryptophan halogenase); Sde_2807 (Tryptophan halogenase); Sde_2828 (Tryptophan halogenase); Sde_2829 (Transcription factor jumonji/aspartyl beta-hydroxylase); Sde_2830 (SapC); Sde_2831 (TonB-dependent receptor, plug); Sde_3052 (TonB-dependent receptor); Sde_3053 (Tryptophan halogenase); Sde_3054 (SapC)
Mixed, incl. Flavin-dependent halogenase, and SapC: Sde_1101 (TonB-dependent receptor); Sde_1102 (SapC); Sde_1103 (Transcription factor jumonji/aspartyl beta-hydroxylase); Sde_1104 (Tryptophan halogenase); Sde_1105 (Tryptophan halogenase); Sde_1261 (SapC); Sde_1262 (Tryptophan halogenase); Sde_1263 (TonB-dependent receptor); Sde_1397 (TonB-dependent receptor, plug); Sde_1398 (Tryptophan halogenase); Sde_1399 (SapC); Sde_1400 (Transcription factor jumonji/aspartyl beta-hydroxylase); Sde_1401 (Tryptophan halogenase); Sde_2828 (Tryptophan halogenase); Sde_2829 (Transcription factor jumonji/aspartyl beta-hydroxylase); Sde_2830 (SapC); Sde_2831 (TonB-dependent receptor, plug)
Mixed, incl. SapC, and Flavin-dependent halogenase: Sde_1101 (TonB-dependent receptor); Sde_1102 (SapC); Sde_1103 (Transcription factor jumonji/aspartyl beta-hydroxylase); Sde_1104 (Tryptophan halogenase); Sde_1105 (Tryptophan halogenase); Sde_1261 (SapC); Sde_1262 (Tryptophan halogenase); Sde_1263 (TonB-dependent receptor); Sde_2828 (Tryptophan halogenase); Sde_2829 (Transcription factor jumonji/aspartyl beta-hydroxylase); Sde_2830 (SapC); Sde_2831 (TonB-dependent receptor, plug)
Mixed, incl. SapC, and Cupin-like domain 8: Sde_1261 (SapC); Sde_1262 (Tryptophan halogenase); Sde_1263 (TonB-dependent receptor); Sde_2828 (Tryptophan halogenase); Sde_2829 (Transcription factor jumonji/aspartyl beta-hydroxylase); Sde_2830 (SapC); Sde_2831 (TonB-dependent receptor, plug)
Mixed, incl. Cupin-like domain 8, and Protein of unknown function DUF6445: Sde_1101 (TonB-dependent receptor); Sde_1102 (SapC); Sde_1103 (Transcription factor jumonji/aspartyl beta-hydroxylase); Sde_1104 (Tryptophan halogenase); Sde_1105 (Tryptophan halogenase)
Cupin-like domain 8, and Flavin-dependent tryptophan halogenase: Sde_1397 (TonB-dependent receptor, plug); Sde_1398 (Tryptophan halogenase); Sde_1399 (SapC); Sde_1400 (Transcription factor jumonji/aspartyl beta-hydroxylase); Sde_1401 (Tryptophan halogenase)
Mixed, incl. Stress response, and Antioxidant activity: Sde_0235 (Conserved hypothetical protein); rpoD (RNA polymerase sigma factor RpoD-like protein); Sde_0830 (Catalase); groS (Chaperonin Cpn10); groL (Chaperonin GroEL); Sde_0885 (Superoxide dismutase); Sde_1066 (Hypothetical protein); greB (GreA/GreB family elongation factor); rpoS (RNA polymerase sigma factor RpoS); Sde_1331 (Thioredoxin); tpx (Thiol peroxidase (atypical 2-Cys peroxiredoxin)); Sde_1600 (Heat shock protein Hsp20); Sde_1601 (Methyltransferase type 11); clpP (ATP-dependent Clp protease proteolytic subunit ClpP); clpX (ATP-dependent Clp protease, ATP-binding subunit ClpX); lon (Lon-A peptidase. Serine peptidase. MEROPS family S16); Sde_1685 (Cold-shock DNA-binding protein family); clpS (ATP-dependent Clp protease adaptor protein ClpS); Sde_1687 (ATP-dependent Clp protease ATP-binding subunit ClpA); trxB (Flavoprotein thioredoxin reductase); Sde_1860 (Heat shock protein DnaJ-like protein); htpG (Heat shock protein Hsp90); Sde_2230 (Cyclic nucleotide-binding); Sde_2430 (Alkyl hydroperoxide reductase/ Thiol specific antioxidant/ Mal allerge); clpB (ATPase AAA-2); hslV (HslV component of HslUV peptidase. Threonine peptidase. MEROPS family ); hslU (Heat shock protein HslVU, ATPase subunit HslU); greA (GreA/GreB family elongation factor); dnaJ (Chaperone DnaJ); dnaK (Chaperone DnaK); grpE (GrpE protein); Sde_2810 (Alkyl hydroperoxide reductase/ Thiol specific antioxidant/ Mal allerge); Sde_2811 (FAD-dependent pyridine nucleotide-disulphide oxidoreductase); Sde_2836 (Heat shock protein Hsp20); Sde_2837 (Heat shock protein Hsp20); Sde_2855 (Heat shock protein DnaJ-like protein); dksA (RNA polymerase-binding, DksA); Sde_3586 (Regulator of RNA polymerase sigma(70) subunit, Rsd/AlgQ); rpoH (CheW protein); Sde_3625 (RNA-binding S4); hslO (Hsp33 protein); trxA (Thioredoxin); katG (Catalase/peroxidase HPI)
Mixed, incl. Stress response, and Reactive oxygen species metabolic process: Sde_0830 (Catalase); groS (Chaperonin Cpn10); groL (Chaperonin GroEL); Sde_0885 (Superoxide dismutase); Sde_1331 (Thioredoxin); tpx (Thiol peroxidase (atypical 2-Cys peroxiredoxin)); clpP (ATP-dependent Clp protease proteolytic subunit ClpP); clpX (ATP-dependent Clp protease, ATP-binding subunit ClpX); lon (Lon-A peptidase. Serine peptidase. MEROPS family S16); Sde_1685 (Cold-shock DNA-binding protein family); clpS (ATP-dependent Clp protease adaptor protein ClpS); Sde_1687 (ATP-dependent Clp protease ATP-binding subunit ClpA); trxB (Flavoprotein thioredoxin reductase); Sde_1860 (Heat shock protein DnaJ-like protein); htpG (Heat shock protein Hsp90); Sde_2430 (Alkyl hydroperoxide reductase/ Thiol specific antioxidant/ Mal allerge); clpB (ATPase AAA-2); hslV (HslV component of HslUV peptidase. Threonine peptidase. MEROPS family ); hslU (Heat shock protein HslVU, ATPase subunit HslU); dnaJ (Chaperone DnaJ); dnaK (Chaperone DnaK); grpE (GrpE protein); Sde_2810 (Alkyl hydroperoxide reductase/ Thiol specific antioxidant/ Mal allerge); Sde_2811 (FAD-dependent pyridine nucleotide-disulphide oxidoreductase); Sde_2836 (Heat shock protein Hsp20); Sde_2837 (Heat shock protein Hsp20); Sde_2855 (Heat shock protein DnaJ-like protein); Sde_3625 (RNA-binding S4); hslO (Hsp33 protein); trxA (Thioredoxin); katG (Catalase/peroxidase HPI)
Mixed, incl. TonB box, and Gram-negative bacterial TonB protein C-terminal: Sde_0061 (Peptidase S9, prolyl oligopeptidase active site region); Sde_0113 (TonB-like protein); Sde_0231 (Histidine kinase); Sde_0352 (TonB system biopolymer transport component); Sde_0353 (MotA/TolQ/ExbB proton channel); Sde_0354 (MotA/TolQ/ExbB proton channel); Sde_0355 (Biopolymer transport protein ExbD/TolR); Sde_0356 (TonB-like protein); Sde_0357 (TPR repeat); Sde_0535 (Conserved hypothetical protein); Sde_0889 (TonB-dependent receptor, plug); Sde_1386 (TonB-dependent receptor); Sde_1493 (TonB-dependent receptor, plug); Sde_1494 (Serine/threonine protein kinase); Sde_1896 (TonB-dependent receptor); Sde_2168 (TPR repeat); Sde_2289 (TonB-dependent receptor); Sde_2484 (Biopolymer transport protein ExbD/TolR); Sde_2485 (Biopolymer transport protein ExbD/TolR); Sde_2614 (TonB-like protein); Sde_2998 (TonB-dependent receptor, plug); Sde_3035 (TonB-dependent receptor); Sde_3729 (TonB-dependent receptor, plug); Sde_3880 (TonB-dependent receptor); Sde_3999 (3-phytase); Sde_4000 (TonB-dependent receptor, plug); Sde_4002 (Transcriptional regulator, AraC family); Sde_4006 (TonB-dependent receptor, plug)
Mixed, incl. TonB box, and Gram-negative bacterial TonB protein C-terminal: Sde_0061 (Peptidase S9, prolyl oligopeptidase active site region); Sde_0113 (TonB-like protein); Sde_0352 (TonB system biopolymer transport component); Sde_0353 (MotA/TolQ/ExbB proton channel); Sde_0354 (MotA/TolQ/ExbB proton channel); Sde_0355 (Biopolymer transport protein ExbD/TolR); Sde_0356 (TonB-like protein); Sde_0357 (TPR repeat); Sde_0535 (Conserved hypothetical protein); Sde_1386 (TonB-dependent receptor); Sde_1493 (TonB-dependent receptor, plug); Sde_1494 (Serine/threonine protein kinase); Sde_1896 (TonB-dependent receptor); Sde_2168 (TPR repeat); Sde_2289 (TonB-dependent receptor); Sde_2484 (Biopolymer transport protein ExbD/TolR); Sde_2485 (Biopolymer transport protein ExbD/TolR); Sde_2614 (TonB-like protein); Sde_2998 (TonB-dependent receptor, plug); Sde_3035 (TonB-dependent receptor); Sde_3729 (TonB-dependent receptor, plug); Sde_3880 (TonB-dependent receptor); Sde_4006 (TonB-dependent receptor, plug)
Mixed, incl. Gram-negative bacterial TonB protein C-terminal, and Biopolymer transport protein ExbD/TolR: Sde_0113 (TonB-like protein); Sde_0352 (TonB system biopolymer transport component); Sde_0353 (MotA/TolQ/ExbB proton channel); Sde_0354 (MotA/TolQ/ExbB proton channel); Sde_0355 (Biopolymer transport protein ExbD/TolR); Sde_0356 (TonB-like protein); Sde_0357 (TPR repeat); Sde_1896 (TonB-dependent receptor); Sde_2484 (Biopolymer transport protein ExbD/TolR); Sde_2485 (Biopolymer transport protein ExbD/TolR); Sde_2614 (TonB-like protein)
Stress response, and Protein folding chaperone: groS (Chaperonin Cpn10); groL (Chaperonin GroEL); clpP (ATP-dependent Clp protease proteolytic subunit ClpP); clpX (ATP-dependent Clp protease, ATP-binding subunit ClpX); lon (Lon-A peptidase. Serine peptidase. MEROPS family S16); Sde_1685 (Cold-shock DNA-binding protein family); clpS (ATP-dependent Clp protease adaptor protein ClpS); Sde_1687 (ATP-dependent Clp protease ATP-binding subunit ClpA); Sde_1860 (Heat shock protein DnaJ-like protein); htpG (Heat shock protein Hsp90); clpB (ATPase AAA-2); hslV (HslV component of HslUV peptidase. Threonine peptidase. MEROPS family ); hslU (Heat shock protein HslVU, ATPase subunit HslU); dnaJ (Chaperone DnaJ); dnaK (Chaperone DnaK); grpE (GrpE protein); Sde_2836 (Heat shock protein Hsp20); Sde_2837 (Heat shock protein Hsp20); Sde_2855 (Heat shock protein DnaJ-like protein); Sde_3625 (RNA-binding S4); hslO (Hsp33 protein)
Protein of unknown function (DUF3450), and MotA/TolQ/ExbB proton channel: Sde_0352 (TonB system biopolymer transport component); Sde_0353 (MotA/TolQ/ExbB proton channel); Sde_0354 (MotA/TolQ/ExbB proton channel); Sde_0355 (Biopolymer transport protein ExbD/TolR); Sde_0356 (TonB-like protein)
Stress response, and Protein folding chaperone: groS (Chaperonin Cpn10); groL (Chaperonin GroEL); clpP (ATP-dependent Clp protease proteolytic subunit ClpP); clpX (ATP-dependent Clp protease, ATP-binding subunit ClpX); lon (Lon-A peptidase. Serine peptidase. MEROPS family S16); Sde_1860 (Heat shock protein DnaJ-like protein); htpG (Heat shock protein Hsp90); clpB (ATPase AAA-2); hslV (HslV component of HslUV peptidase. Threonine peptidase. MEROPS family ); hslU (Heat shock protein HslVU, ATPase subunit HslU); dnaJ (Chaperone DnaJ); dnaK (Chaperone DnaK); grpE (GrpE protein); Sde_2836 (Heat shock protein Hsp20); Sde_2837 (Heat shock protein Hsp20); Sde_2855 (Heat shock protein DnaJ-like protein)
TonB box, and S-adenosyl-L-methionine dependent methyltransferase, Alr7345, predicted: Sde_0061 (Peptidase S9, prolyl oligopeptidase active site region); Sde_0535 (Conserved hypothetical protein); Sde_1386 (TonB-dependent receptor); Sde_1493 (TonB-dependent receptor, plug); Sde_1494 (Serine/threonine protein kinase); Sde_2289 (TonB-dependent receptor); Sde_2998 (TonB-dependent receptor, plug); Sde_3035 (TonB-dependent receptor); Sde_3729 (TonB-dependent receptor, plug); Sde_3880 (TonB-dependent receptor); Sde_4006 (TonB-dependent receptor, plug)
Mixed, incl. S-adenosyl-L-methionine dependent methyltransferase, Alr7345, predicted, and Peptidase S9, prolyl oligopeptidase, catalytic domain: Sde_0061 (Peptidase S9, prolyl oligopeptidase active site region); Sde_0535 (Conserved hypothetical protein); Sde_1386 (TonB-dependent receptor); Sde_1493 (TonB-dependent receptor, plug); Sde_1494 (Serine/threonine protein kinase); Sde_4006 (TonB-dependent receptor, plug)
Vitamin transmembrane transport, and Outer membrane protein beta-barrel family: Sde_2289 (TonB-dependent receptor); Sde_2998 (TonB-dependent receptor, plug); Sde_3035 (TonB-dependent receptor); Sde_3729 (TonB-dependent receptor, plug); Sde_3880 (TonB-dependent receptor)
Mixed, incl. Carboxypeptidase regulatory-like domain, and HTH-type transcriptional regulator AraC-type, N-terminal: Sde_0231 (Histidine kinase); Sde_0889 (TonB-dependent receptor, plug); Sde_3999 (3-phytase); Sde_4000 (TonB-dependent receptor, plug); Sde_4002 (Transcriptional regulator, AraC family)
Mixed, incl. Protein folding chaperone, and HslUV protease complex: groS (Chaperonin Cpn10); groL (Chaperonin GroEL); clpP (ATP-dependent Clp protease proteolytic subunit ClpP); clpX (ATP-dependent Clp protease, ATP-binding subunit ClpX); lon (Lon-A peptidase. Serine peptidase. MEROPS family S16); htpG (Heat shock protein Hsp90); hslV (HslV component of HslUV peptidase. Threonine peptidase. MEROPS family ); hslU (Heat shock protein HslVU, ATPase subunit HslU); dnaJ (Chaperone DnaJ); dnaK (Chaperone DnaK); grpE (GrpE protein)
Hexose transmembrane transport, and Periplasmic binding protein domain: Sde_0591 (Transcriptional regulator, LacI family); Sde_0599 (Major facilitator superfamily MFS_1); Sde_1017 (Glucose/galactose transporter); Sde_3038 (Glucose/galactose transporter); Sde_3039 (Conserved hypothetical protein)
Mostly uncharacterized, incl. Amide transport, and NMT1-like family: Sde_0415 (Protein of unknown function DUF805); Sde_0651 (Oligopeptide transporter OPT); Sde_1279 (TonB-dependent receptor); Sde_2489 (ABC-type nitrate/sulfonate/bicarbonate transport systems periplasmic c); Sde_3027 (Secreted protein); Sde_3028 (Periplasmic protein-like protein); Sde_3029 (PepSY-associated TM helix); Sde_3030 (TonB-dependent receptor); Sde_3031 (Transcriptional regulator, AraC family); Sde_3961 (Hypothetical protein); Sde_3963 (TonB-dependent receptor, plug); Sde_3964 (Major facilitator superfamily MFS_1)
Mixed, incl. Amide transport, and NMT1-like family: Sde_0415 (Protein of unknown function DUF805); Sde_0651 (Oligopeptide transporter OPT); Sde_1279 (TonB-dependent receptor); Sde_2489 (ABC-type nitrate/sulfonate/bicarbonate transport systems periplasmic c); Sde_3961 (Hypothetical protein); Sde_3963 (TonB-dependent receptor, plug); Sde_3964 (Major facilitator superfamily MFS_1)
Mixed, incl. FlgD Ig-like domain, and Putative PepSY TM-like protein: Sde_3027 (Secreted protein); Sde_3028 (Periplasmic protein-like protein); Sde_3029 (PepSY-associated TM helix); Sde_3030 (TonB-dependent receptor); Sde_3031 (Transcriptional regulator, AraC family)
Protein folding chaperone, and Chaperone binding: groS (Chaperonin Cpn10); groL (Chaperonin GroEL); dnaJ (Chaperone DnaJ); dnaK (Chaperone DnaK); grpE (GrpE protein)
Mixed, incl. TonB-dependent receptor-like, and MotA/TolQ/ExbB proton channel: Sde_0510 (TonB-dependent receptor); btuB (Vitamin B12 transporter BtuB precursor); Sde_0721 (TonB-dependent receptor); Sde_1441 (TonB-dependent receptor); Sde_1442 (Sigma-70, region 4 type 2); Sde_1443 (FecR protein); Sde_2060 (Biopolymer transport protein ExbD/TolR); Sde_2061 (MotA/TolQ/ExbB proton channel); Sde_2388 (Sigma-70, region 4 type 2); Sde_2389 (FecR protein); Sde_2812 (2OG-Fe(II) oxygenase); Sde_2813 (TonB-dependent siderophore receptor); Sde_2814 (Hypothetical protein); Sde_2815 (MotA/TolQ/ExbB proton channel); Sde_2816 (MotA/TolQ/ExbB proton channel); Sde_2817 (Biopolymer transport protein ExbD/TolR); Sde_2818 (Hypothetical protein); Sde_2819 (Tetratricopeptide TPR_2); Sde_2820 (Uncharacterized iron-regulated membrane protein-like protein); Sde_2884 (Putative uncharacterized iron-regulated membrane protein); Sde_2885 (Histidine kinase); Sde_2899 (Conserved hypothetical protein); Sde_2900 (TonB-dependent receptor); Sde_2987 (Endonuclease/exonuclease/phosphatase); Sde_3332 (TonB-dependent receptor, plug); Sde_3608 (Conserved hypothetical protein); Sde_3609 (ABC-2 type transport system permease protein); Sde_3610 (ABC transporter related); Sde_3611 (TonB-dependent siderophore receptor); Sde_3636 (TonB-like protein); Sde_3662 (Nitrilase/cyanide hydratase and apolipoprotein N-acyltransferase); Sde_3790 (TonB-dependent receptor, plug)
Mixed, incl. TonB-dependent receptor-like, and MotA/TolQ/ExbB proton channel: Sde_0510 (TonB-dependent receptor); btuB (Vitamin B12 transporter BtuB precursor); Sde_0721 (TonB-dependent receptor); Sde_2060 (Biopolymer transport protein ExbD/TolR); Sde_2061 (MotA/TolQ/ExbB proton channel); Sde_2812 (2OG-Fe(II) oxygenase); Sde_2813 (TonB-dependent siderophore receptor); Sde_2814 (Hypothetical protein); Sde_2815 (MotA/TolQ/ExbB proton channel); Sde_2816 (MotA/TolQ/ExbB proton channel); Sde_2817 (Biopolymer transport protein ExbD/TolR); Sde_2818 (Hypothetical protein); Sde_2819 (Tetratricopeptide TPR_2); Sde_2820 (Uncharacterized iron-regulated membrane protein-like protein); Sde_3636 (TonB-like protein); Sde_3790 (TonB-dependent receptor, plug)
MotA/TolQ/ExbB proton channel, and Gram-negative bacterial TonB protein C-terminal: Sde_2815 (MotA/TolQ/ExbB proton channel); Sde_2816 (MotA/TolQ/ExbB proton channel); Sde_2817 (Biopolymer transport protein ExbD/TolR); Sde_2818 (Hypothetical protein); Sde_2819 (Tetratricopeptide TPR_2)
Mixed, incl. TonB box, conserved site, and Energy transducer activity: Sde_0721 (TonB-dependent receptor); Sde_2060 (Biopolymer transport protein ExbD/TolR); Sde_2061 (MotA/TolQ/ExbB proton channel); Sde_3636 (TonB-like protein); Sde_3790 (TonB-dependent receptor, plug)
Mixed, incl. Siderophore transmembrane transport, and FecR, N-terminal: Sde_1441 (TonB-dependent receptor); Sde_1442 (Sigma-70, region 4 type 2); Sde_1443 (FecR protein); Sde_2388 (Sigma-70, region 4 type 2); Sde_2389 (FecR protein); Sde_2884 (Putative uncharacterized iron-regulated membrane protein); Sde_2885 (Histidine kinase); Sde_2987 (Endonuclease/exonuclease/phosphatase); Sde_3332 (TonB-dependent receptor, plug); Sde_3608 (Conserved hypothetical protein); Sde_3609 (ABC-2 type transport system permease protein); Sde_3610 (ABC transporter related); Sde_3611 (TonB-dependent siderophore receptor); Sde_3662 (Nitrilase/cyanide hydratase and apolipoprotein N-acyltransferase)
Mixed, incl. FecR, N-terminal, and Secretin/TonB, short N-terminal domain: Sde_1441 (TonB-dependent receptor); Sde_1442 (Sigma-70, region 4 type 2); Sde_1443 (FecR protein); Sde_2388 (Sigma-70, region 4 type 2); Sde_2389 (FecR protein); Sde_3332 (TonB-dependent receptor, plug)
Mixed, incl. CobW/HypB/UreG, nucleotide-binding domain, and Carboxypeptidase regulatory-like domain: Sde_0294 (Conserved hypothetical protein); Sde_0559 (TonB-dependent receptor); Sde_1971 (Protein of unknown function DUF214); Sde_1972 (ABC transporter related); Sde_1973 (Conserved hypothetical protein); Sde_1975 (Cobalamin synthesis protein, P47K); Sde_1976 (ABC-type metal ion transport system, periplasmic component/surface adh); Sde_1977 (Putative lipoprotein); Sde_1978 (TonB-dependent receptor); Sde_1979 (Conserved hypothetical protein); Sde_1980 (Cobalamin synthesis protein, P47K); Sde_1981 (Exopolysaccharide synthesis, ExoD); Sde_1982 (Conserved hypothetical protein); Sde_2236 (Conserved hypothetical protein)
Mixed, incl. CobW/HypB/UreG, nucleotide-binding domain, and Carboxypeptidase regulatory-like domain: Sde_0559 (TonB-dependent receptor); Sde_1975 (Cobalamin synthesis protein, P47K); Sde_1977 (Putative lipoprotein); Sde_1978 (TonB-dependent receptor); Sde_1979 (Conserved hypothetical protein); Sde_1980 (Cobalamin synthesis protein, P47K)
